Glycine biosynthesis in Campylobacter gracilis RM3268

Class: Amino-acid biosynthesis. Proteins placed by automatic annotation (unreviewed entries).

Sub-pathway: glycine from L-serine
Step 1 of 1: glycine hydroxymethyltransferase (EC 2.1.2.1). Genes: glyA (CAMGR0001_0492, C8PHP6)
  (6R)-5,10-methylene-5,6,7,8-tetrahydrofolate + glycine + H2O = (6S)-5,6,7,8-tetrahydrofolate + L-serine [RHEA:15481]
